A KEGG organism pathway
Organism: Halobacterium sp. DL1 (Prokaryotes > Archaea > Methanobacteriota > Halobacterium)
The steps and any description are KEGG's general ones. This genome's genes are matched to them by orthology.

Reaction sequence 1
Step 1: Chorismate => Anthranilate. Chorismate + Ammonia <=> Anthranilate + Pyruvate + H2O (R00985, EC 4.1.3.27). Catalysed by anthranilate synthase component I: HALDL1_13010; anthranilate synthase component II: HALDL1_06070, HALDL1_13005. Alternatively: Chorismate + L-Glutamine <=> Anthranilate + Pyruvate + L-Glutamate (R00986, EC 4.1.3.27). Catalysed by anthranilate synthase component I: HALDL1_13010; anthranilate synthase component II: HALDL1_06070, HALDL1_13005.
Step 2: Anthranilate <=> N-(5-Phospho-D-ribosyl)anthranilate. N-(5-Phospho-D-ribosyl)anthranilate + Diphosphate <=> Anthranilate + 5-Phospho-alpha-D-ribose 1-diphosphate (R01073, EC 2.4.2.18). Catalysed by anthranilate phosphoribosyltransferase: trpD (HALDL1_13020), HALDL1_14555.
Step 3: N-(5-Phospho-D-ribosyl)anthranilate <=> 1-(2-Carboxyphenylamino)-1-deoxy-D-ribulose 5-phosphate (R03509, EC 5.3.1.24). Catalysed by phosphoribosylanthranilate isomerase: HALDL1_13015.
Step 4: 1-(2-Carboxyphenylamino)-1-deoxy-D-ribulose 5-phosphate <=> Indoleglycerol phosphate. 1-(2-Carboxyphenylamino)-1-deoxy-D-ribulose 5-phosphate <=> Indoleglycerol phosphate + CO2 + H2O (R03508, EC 4.1.1.48). Catalysed by indole-3-glycerol phosphate synthase: HALDL1_05710.
Step 5: Indoleglycerol phosphate <=> L-Tryptophan. L-Serine + Indoleglycerol phosphate <=> L-Tryptophan + D-Glyceraldehyde 3-phosphate + H2O (R02722, EC 4.2.1.20). Catalysed by tryptophan synthase alpha chain: HALDL1_05720; tryptophan synthase beta chain: HALDL1_05715.

Reaction sequence 2 (genes listed for only part of it)
Step 1: Phosphoenolpyruvate + D-Erythrose 4-phosphate => 2-Dehydro-3-deoxy-D-arabino-heptonate 7-phosphate. Reaction R01826. No gene is listed for this step.
Step 2: 2-Dehydro-3-deoxy-D-arabino-heptonate 7-phosphate => 3-Dehydroquinate. Reaction R03083. No gene is listed for this step.
Step 3: 3-Dehydroquinate <=> 3-Dehydroshikimate. 3-Dehydroquinate <=> 3-Dehydroshikimate + H2O (R03084, EC 4.2.1.10). Catalysed by 3-dehydroquinate dehydratase I: HALDL1_05745.
Step 4: 3-Dehydroshikimate <=> Shikimate. Shikimate + NADP+ <=> 3-Dehydroshikimate + NADPH + H+ (R02413, EC 1.1.1.25). Catalysed by shikimate dehydrogenase: HALDL1_06055.
Step 5: Shikimate => Shikimate 3-phosphate. ATP + Shikimate <=> ADP + Shikimate 3-phosphate (R02412, EC 2.7.1.71). Catalysed by shikimate kinase: HALDL1_01390, HALDL1_09665.
Step 6: Shikimate 3-phosphate <=> 5-O-(1-Carboxyvinyl)-3-phosphoshikimate. Phosphoenolpyruvate + Shikimate 3-phosphate <=> Orthophosphate + 5-O-(1-Carboxyvinyl)-3-phosphoshikimate (R03460, EC 2.5.1.19). Catalysed by 3-phosphoshikimate 1-carboxyvinyltransferase: HALDL1_09560.
Step 7: 5-O-(1-Carboxyvinyl)-3-phosphoshikimate => Chorismate. 5-O-(1-Carboxyvinyl)-3-phosphoshikimate <=> Chorismate + Orthophosphate (R01714, EC 4.2.3.5). Catalysed by chorismate synthase: HALDL1_09550.

Reaction sequence 3
Step 1: Chorismate <=> Prephenate (R01715, EC 5.4.99.5). Catalysed by chorismate mutase: HALDL1_01385, HALDL1_09660.
Step 2: Prephenate => Phenylpyruvate. Prephenate <=> Phenylpyruvate + H2O + CO2 (R01373, EC 4.2.1.51). Catalysed by prephenate dehydratase: HALDL1_02385.
Step 3: Phenylpyruvate <=> L-Phenylalanine. L-Phenylalanine + 2-Oxoglutarate <=> Phenylpyruvate + L-Glutamate (R00694, EC 2.6.1.1, 2.6.1.9). Catalysed by aspartate aminotransferase: HALDL1_06655, HALDL1_07340; histidinol-phosphate aminotransferase: HALDL1_11160.

Reaction sequence 4
Step 1: Chorismate <=> Prephenate. Reaction R01715 (HALDL1_01385, HALDL1_09660), as in step 1 of reaction sequence 3.
Step 2: Prephenate <=> 3-(4-Hydroxyphenyl)pyruvate. Prephenate + NAD+ <=> 3-(4-Hydroxyphenyl)pyruvate + CO2 + NADH + H+ (R01728, EC 1.3.1.12). Catalysed by prephenate dehydrogenase: HALDL1_09580.
Step 3: 3-(4-Hydroxyphenyl)pyruvate <=> L-Tyrosine. L-Tyrosine + 2-Oxoglutarate <=> 3-(4-Hydroxyphenyl)pyruvate + L-Glutamate (R00734, EC 2.6.1.1, 2.6.1.9). Catalysed by aspartate aminotransferase: HALDL1_06655, HALDL1_07340; histidinol-phosphate aminotransferase: HALDL1_11160.

Further reactions
  L-Arogenate => L-Phenylalanine. L-Arogenate <=> L-Phenylalanine + H2O + CO2 (R00691, EC 4.2.1.51). Catalysed by prephenate dehydratase: HALDL1_02385.
  Indoleglycerol phosphate <=> Indole. Indoleglycerol phosphate <=> Indole + D-Glyceraldehyde 3-phosphate (R02340, EC 4.2.1.20). Catalysed by tryptophan synthase alpha chain: HALDL1_05720; tryptophan synthase beta chain: HALDL1_05715.
  Indole => L-Tryptophan. L-Serine + Indole <=> L-Tryptophan + H2O (R00674, EC 4.2.1.20). Catalysed by tryptophan synthase alpha chain: HALDL1_05720; tryptophan synthase beta chain: HALDL1_05715.
  6-Deoxy-5-ketofructose 1-phosphate + L-Aspartate 4-semialdehyde => 2-Amino-3,7-dideoxy-D-threo-hept-6-ulosonic acid. L-Aspartate 4-semialdehyde + 6-Deoxy-5-ketofructose 1-phosphate <=> 2-Amino-3,7-dideoxy-D-threo-hept-6-ulosonic acid + Hydroxypyruvaldehyde phosphate (R08568, EC 2.2.1.10). Catalysed by fructose-bisphosphate aldolase / 2-amino-3,7-dideoxy-D-threo-hept-6-ulosonate synthase: HALDL1_05725.
  2-Amino-3,7-dideoxy-D-threo-hept-6-ulosonic acid => 3-Dehydroquinate. 2-Amino-3,7-dideoxy-D-threo-hept-6-ulosonic acid + H2O + NAD+ <=> 3-Dehydroquinate + Ammonia + NADH + H+ (R08569, EC 1.4.1.24). Catalysed by 3-dehydroquinate synthase II: HALDL1_05735.

The pathway described above: Phenylalanine, tyrosine and tryptophan biosynthesis - Halobacterium sp. DL1
KEGG pathway hdl00400
Class: Metabolism > Amino acid metabolism

Modules complete in this genome
  Tryptophan biosynthesis, chorismate => tryptophan (M00023)
